Polyketide sugar unit biosynthesis - Gloeomargaritales cyanobacterium VI4D9
KEGG pathway gcy00523
Organism: Gloeomargaritales cyanobacterium VI4D9 (Prokaryotes > Bacteria > Cyanobacteriota > unclassified Gloeomargaritales)
Derived from the reference map by orthology, which does not show that the pathway is active here.
Only part of this genome's gene assignments is listed here.
Class: Metabolism > Metabolism of terpenoids and polyketides

dTDP-6-deoxy-L-Tal biosynthesis, Glc-1P => dTDP-6-deoxy-L-Tal (module M01022, partly present):
Step 1: D-Glucose 1-phosphate => dTDP-glucose. Reaction R02328.
Step 2: dTDP-glucose => dTDP-4-oxo-6-deoxy-D-glucose. dTDP-glucose <=> dTDP-4-oxo-6-deoxy-D-glucose + H2O (R06513, EC 4.2.1.46). Catalysed by dTDP-glucose 4,6-dehydratase: LQF76_07570.
Step 3: dTDP-4-oxo-6-deoxy-D-glucose <=> dTDP-4-dehydro-beta-L-rhamnose (R06514, EC 5.1.3.13). Catalysed by dTDP-4-dehydrorhamnose 3,5-epimerase: rfbC (LQF76_02630).
Step 4: dTDP-4-dehydro-beta-L-rhamnose => dTDP-6-deoxy-beta-L-talose. Reaction R10190 or R02776.
